Pathway: Carbon fixation in photosynthetic organisms - Caballeronia cordobensis
KEGG pathway bue00710
Organism: Caballeronia cordobensis (Prokaryotes > Bacteria > Betaproteobacteria > Caballeronia)
Genes are placed on KEGG's reference pathway by orthology. The organism may not use every step.
Class: Metabolism > Energy metabolism

Reductive pentose phosphate cycle (Calvin cycle) (module M00165, complete in this genome):
1) CO2 + D-Ribulose 1,5-bisphosphate => 3-Phospho-D-glycerate. D-Ribulose 1,5-bisphosphate + CO2 + H2O <=> 2 3-Phospho-D-glycerate (R00024, EC 4.1.1.39). Catalysed by ribulose-bisphosphate carboxylase large chain: cbbL (BRPE67_BCDS01270); ribulose-bisphosphate carboxylase small chain: BRPE67_BCDS01280.
2) 3-Phospho-D-glycerate => 3-Phospho-D-glyceroyl phosphate. ATP + 3-Phospho-D-glycerate <=> ADP + 3-Phospho-D-glyceroyl phosphate (R01512, EC 2.7.2.3). Catalysed by phosphoglycerate kinase: pgk (BRPE67_ACDS04610).
3) 3-Phospho-D-glyceroyl phosphate => D-Glyceraldehyde 3-phosphate. D-Glyceraldehyde 3-phosphate + Orthophosphate + NAD+ <=> 3-Phospho-D-glyceroyl phosphate + NADH + H+ (R01061, EC 1.2.1.12). Catalysed by glyceraldehyde 3-phosphate dehydrogenase (phosphorylating): BRPE67_ACDS22860.
4) D-Glyceraldehyde 3-phosphate <=> Glycerone phosphate (R01015, EC 5.3.1.1). Catalysed by triosephosphate isomerase (TIM): tpiA (BRPE67_ACDS17510).
5) D-Glyceraldehyde 3-phosphate + Glycerone phosphate => D-Fructose 1,6-bisphosphate. D-Fructose 1,6-bisphosphate <=> Glycerone phosphate + D-Glyceraldehyde 3-phosphate (R01068, EC 4.1.2.13). Catalysed by fructose-bisphosphate aldolase, class I: BRPE67_DCDS11950; fructose-bisphosphate aldolase, class II: BRPE67_BCDS01330, BRPE67_ACDS04630.
6) D-Fructose 1,6-bisphosphate => D-Fructose 6-phosphate. D-Fructose 1,6-bisphosphate + H2O <=> D-Fructose 6-phosphate + Orthophosphate (R00762, EC 3.1.3.11). Catalysed by fructose-1,6-bisphosphatase I / sedoheptulose-1,7-bisphosphatase: fbp (BRPE67_BCDS01300); fructose-1,6-bisphosphatase I: fbp (BRPE67_ACDS06680).
7) D-Fructose 6-phosphate + D-Glyceraldehyde 3-phosphate <=> D-Erythrose 4-phosphate + D-Xylulose 5-phosphate (R01067, EC 2.2.1.1). Catalysed by transketolase: BRPE67_ACDS22870, BRPE67_BCDS01320, BRPE67_DCDS09360, BRPE67_DCDS09370, BRPE67_ACDS11880, BRPE67_CCDS04730, BRPE67_CCDS04770, BRPE67_CCDS04780.
8) D-Erythrose 4-phosphate + Glycerone phosphate => Sedoheptulose 1,7-bisphosphate. Sedoheptulose 1,7-bisphosphate <=> Glycerone phosphate + D-Erythrose 4-phosphate (R01829, EC 4.1.2.13). Catalysed by fructose-bisphosphate aldolase, class I: BRPE67_DCDS11950; fructose-bisphosphate aldolase, class II: BRPE67_BCDS01330, BRPE67_ACDS04630.
9) From the product of step 7: D-Erythrose 4-phosphate + D-Fructose 6-phosphate => Sedoheptulose 7-phosphate + D-Glyceraldehyde 3-phosphate. Sedoheptulose 7-phosphate + D-Glyceraldehyde 3-phosphate <=> D-Erythrose 4-phosphate + D-Fructose 6-phosphate (R08575, EC 2.2.1.2). Catalysed by transaldolase: tal (BRPE67_ACDS07950).
10) From the product of step 8: Sedoheptulose 1,7-bisphosphate => Sedoheptulose 7-phosphate. Sedoheptulose 1,7-bisphosphate + H2O <=> Sedoheptulose 7-phosphate + Orthophosphate (R01845, EC 3.1.3.11, 3.1.3.37). Catalysed by fructose-1,6-bisphosphatase I / sedoheptulose-1,7-bisphosphatase: fbp.
11) Sedoheptulose 7-phosphate + D-Glyceraldehyde 3-phosphate <=> D-Ribose 5-phosphate + D-Xylulose 5-phosphate (R01641, EC 2.2.1.1). Catalysed by transketolase: BRPE67_ACDS22870, BRPE67_BCDS01320, BRPE67_DCDS09360, BRPE67_DCDS09370, BRPE67_ACDS11880, BRPE67_CCDS04730, BRPE67_CCDS04770, BRPE67_CCDS04780.
12) D-Ribose 5-phosphate <=> D-Ribulose 5-phosphate (R01056, EC 5.3.1.6). Catalysed by ribose 5-phosphate isomerase A: rpiA (BRPE67_ACDS16450).
13) From the product of step 11: D-Xylulose 5-phosphate => D-Ribulose 5-phosphate. D-Ribulose 5-phosphate <=> D-Xylulose 5-phosphate (R01529, EC 5.1.3.1). Catalysed by ribulose-phosphate 3-epimerase: BRPE67_ACDS23890.
14) D-Ribulose 5-phosphate => D-Ribulose 1,5-bisphosphate. ATP + D-Ribulose 5-phosphate <=> ADP + D-Ribulose 1,5-bisphosphate (R01523, EC 2.7.1.19). Catalysed by phosphoribulokinase: BRPE67_BCDS01310.

CAM (Crassulacean acid metabolism), dark (module M00168, complete in this genome):
1) Phosphoenolpyruvate + CO2 => Oxaloacetate. Orthophosphate + Oxaloacetate <=> H2O + Phosphoenolpyruvate + CO2 (R00345, EC 4.1.1.31). Catalysed by phosphoenolpyruvate carboxylase: ppc (BRPE67_ACDS06220).
2) Oxaloacetate => (S)-Malate. (S)-Malate + NAD+ <=> Oxaloacetate + NADH + H+ (R00342, EC 1.1.1.37). Catalysed by malate dehydrogenase: mdh (BRPE67_BCDS15670).

Further reactions:
* (S)-Malate <=> Pyruvate + CO2. (S)-Malate + NADP+ <=> Pyruvate + CO2 + NADPH + H+ (R00216, EC 1.1.1.40). Catalysed by malate dehydrogenase (oxaloacetate-decarboxylating)(NADP+): BRPE67_ACDS22930, BRPE67_ACDS25610, BRPE67_CCDS10480.

Modules complete in this genome:
* CAM (Crassulacean acid metabolism), dark (M00168)
* Reductive pentose phosphate cycle (Calvin cycle) (M00165)
